Organism: Pontimicrobium aquaticum. Proteins placed by automatic annotation (unreviewed entries).

Member: molybdopterin adenylyltransferase (EC 2.7.7.75). Genes: E5167_10115 (A0A4U0ESC8)
  molybdopterin + ATP + H(+) = adenylyl-molybdopterin + diphosphate [RHEA:31331]
Member: molybdopterin molybdotransferase (EC 2.10.1.1). Genes: E5167_10075 (A0A4V5LQF8)
  adenylyl-molybdopterin + molybdate = Mo-molybdopterin + AMP + H(+) [RHEA:35047]
Member: GTP 3',8-cyclase (EC 4.1.99.22). Genes: moaA (E5167_10120, A0A4U0ESS6)
  GTP + AH2 + S-adenosyl-L-methionine = (8S)-3',8-cyclo-7,8-dihydroguanosine 5'-triphosphate + 5'-deoxyadenosine + L-methionine + A + H(+) [RHEA:49576]

Pathway: molybdopterin biosynthesis (cofactor biosynthesis) in Pontimicrobium aquaticum.
